RrC599_p1 targets
Raphanus raphanistrum, PlantRegMap

Method: promoter scan with the factor's binding motif, no further support

Genes with the motif in their promoter (323):
RrC10020_p2, RrC1006_p3, RrC10124_p1, RrC10159_p2, RrC10164_p3, RrC1019_p6, RrC10322_p1, RrC1033_p3, RrC1038_p4, RrC10392_p1, RrC10529_p1, RrC10532_p1, RrC10541_p1, RrC10556_p3, RrC10587_p1, RrC10823_p1, RrC10850_p1, RrC1091_p2, RrC1093_p3, RrC1094_p3, RrC11023_p1, RrC11105_p1, RrC115_p2, RrC1167_p6, RrC11720_p1,
RrC11941_p2, RrC12031_p1, RrC1228_p4, RrC1242_p1, RrC12454_p1, RrC12516_p2, RrC12535_p1, RrC12550_p1, RrC12571_p1, RrC1260_p4, RrC1271_p3, RrC13065_p1, RrC13082_p1, RrC1309_p2, RrC13300_p2, RrC1331_p2, RrC13322_p1, RrC13349_p1, RrC1377_p8, RrC13891_p1, RrC1391_p3, RrC1391_p4, RrC1407_p4, RrC14112_p1, RrC14123_p1,
RrC14397_p2, RrC14420_p1, RrC14515_p1, RrC1454_p3, RrC14690_p1, RrC146_p1, RrC14836_p1, RrC1487_p4, RrC14886_p1, RrC1509_p2, RrC15123_p2, RrC15149_p1, RrC1522_p4, RrC15343_p1, RrC15483_p1, RrC15578_p1, RrC15623_p1, RrC1570_p3, RrC15752_p1, RrC15854_p1, RrC15927_p1, RrC15968_p1, RrC1597_p2, RrC16121_p1, RrC16357_p1,
RrC1645_p5, RrC1660_p3, RrC1678_p3, RrC16901_p1, RrC16918_p1, RrC17067_p2, RrC1712_p2, RrC17316_p1, RrC17331_p1, RrC174_p9, RrC1762_p2, RrC17654_p1, RrC17740_p1, RrC1801_p5, RrC18046_p1, RrC18128_p2, RrC18247_p1, RrC18270_p1, RrC182_p5, RrC1832_p5, RrC1836_p1, RrC184_p1, RrC1857_p5, RrC18819_p1, RrC1892_p1,
RrC18971_p2, RrC189_p3, RrC19086_p1, RrC1942_p1, RrC1946_p5, RrC194_p1, RrC19515_p1, RrC1956_p1, RrC196_p8, RrC1972_p2, RrC1982_p6, RrC2003_p7, RrC2013_p2, RrC20143_p1, RrC20148_p1, RrC20283_p1, RrC20336_p1, RrC2043_p1, RrC2047_p4, RrC20645_p1, RrC2094_p2, RrC21565_p1, RrC21791_p1, RrC21930_p1, RrC22167_p1,
RrC226_p4, RrC22765_p1, RrC229_p10, RrC23130_p1, RrC23335_p1, RrC23780_p1, RrC2389_p1, RrC23945_p1, RrC23_p11, RrC23_p15, RrC24029_p1, RrC248_p5, RrC2500_p4, RrC2503_p2, RrC2522_p1, RrC2522_p6, RrC25345_p2, RrC25577_p1, RrC2566_p3, RrC2632_p5, RrC2643_p2, RrC2649_p2, RrC2656_p1, RrC2679_p1, RrC2688_p2,
RrC2695_p2, RrC2713_p1, RrC2773_p5, RrC2774_p1, RrC280_p2, RrC28145_p1, RrC2836_p1, RrC283_p1, RrC2867_p4, RrC286_p11, RrC2899_p3, RrC296_p7, RrC2977_p2, RrC2986_p2, RrC29_p2, RrC29_p3, RrC29_p9, RrC3010_p2, RrC308_p3, RrC3096_p1, RrC3123_p2, RrC3127_p1, RrC3142_p4, RrC3170_p1, RrC3201_p2,
RrC320_p2, RrC324_p4, RrC3273_p2, RrC3325_p2, RrC333_p1, RrC3396_p2, RrC342_p8, RrC344_p9, RrC3465_p4, RrC346_p5, RrC3556_p1, RrC3556_p2, RrC3597_p3, RrC36484_p1, RrC3695_p1, RrC36_p11, RrC36_p3, RrC3753_p2, RrC3848_p1, RrC3849_p1, RrC385_p9, RrC391_p4, RrC3960_p3, RrC403_p2, RrC403_p5,
RrC4046_p1, RrC4060_p2, RrC4099_p2, RrC40_p12, RrC4187_p1, RrC4190_p1, RrC4193_p3, RrC4288_p2, RrC4318_p1, RrC4333_p1, RrC4378_p2, RrC4378_p3, RrC43_p6, RrC4443_p1, RrC4467_p4, RrC4491_p1, RrC4495_p1, RrC456_p8, RrC4574_p5, RrC45_p6, RrC4604_p3, RrC4667_p2, RrC4678_p2, RrC467_p3, RrC4726_p1,
RrC4736_p1, RrC4913_p2, RrC4992_p2, RrC4998_p1, RrC499_p5, RrC5013_p1, RrC5013_p2, RrC50259_p1, RrC5047_p4, RrC5072_p1, RrC5082_p3, RrC5245_p2, RrC5315_p4, RrC5364_p1, RrC53_p11, RrC5498_p1, RrC5510_p4, RrC565_p9, RrC5843_p3, RrC5964_p3, RrC5994_p2, RrC600_p2, RrC6065_p1, RrC6065_p3, RrC6074_p2,
RrC6219_p2, RrC6245_p2, RrC6330_p1, RrC6366_p1, RrC6394_p2, RrC6394_p3, RrC641_p8, RrC6456_p1, RrC6456_p2, RrC6511_p2, RrC654_p8, RrC6586_p3, RrC659_p3, RrC6642_p1, RrC6937_p1, RrC7006_p1, RrC7068_p1, RrC7096_p1, RrC714_p4, RrC7160_p2, RrC7191_p1, RrC7292_p1, RrC73_p5, RrC7442_p1, RrC7484_p1,
RrC7517_p2, RrC7525_p3, RrC7543_p2, RrC7610_p1, RrC7610_p2, RrC7669_p1, RrC7670_p1, RrC7838_p2, RrC7936_p2, RrC79_p6, RrC79_p7, RrC8022_p2, RrC8080_p1, RrC80_p1, RrC8128_p3, RrC8213_p1, RrC824_p2, RrC831_p1, RrC831_p3, RrC8376_p1, RrC847_p6, RrC8498_p1, RrC852_p5, RrC8534_p1, RrC8555_p1,
RrC8559_p1, RrC8696_p2, RrC870_p5, RrC8774_p1, RrC896_p7, RrC9030_p1, RrC9048_p1, RrC9110_p1, RrC9138_p2, RrC921_p5, RrC9362_p1, RrC936_p3, RrC936_p4, RrC9389_p1, RrC942_p6, RrC961_p1, RrC966_p1, RrC9683_p1, RrC9686_p1, RrC970_p1, RrC975_p2, RrC9805_p2, RrC9877_p1
